Pathway: Thiamine metabolism - Kineothrix sedimenti
KEGG pathway ksi00730
Organism: Kineothrix sedimenti (Prokaryotes > Bacteria > Clostridia > Kineothrix)
Genes are placed on KEGG's reference pathway by orthology. The organism may not use every step.
Only part of this genome's gene assignments is listed here.
Class: Metabolism > Metabolism of cofactors and vitamins

## Thiamine salvage pathway, HMP/HET => TMP (module M00899, complete in this genome)
1) 5-(2-Hydroxyethyl)-4-methylthiazole => 4-Methyl-5-(2-phosphooxyethyl)thiazole. ATP + 5-(2-Hydroxyethyl)-4-methylthiazole <=> ADP + 4-Methyl-5-(2-phosphooxyethyl)thiazole (R04448, EC 2.7.1.50). Catalysed by hydroxyethylthiazole kinase: thiM (V6984_10775).
2) New starting compound: 4-Amino-5-hydroxymethyl-2-methylpyrimidine => 4-Amino-2-methyl-5-(phosphooxymethyl)pyrimidine. ATP + 4-Amino-5-hydroxymethyl-2-methylpyrimidine <=> ADP + 4-Amino-2-methyl-5-(phosphooxymethyl)pyrimidine (R03471, EC 2.7.1.49). Catalysed by hydroxymethylpyrimidine/phosphomethylpyrimidine kinase: thiD (V6984_10770).
3) 4-Amino-2-methyl-5-(phosphooxymethyl)pyrimidine => 4-Amino-5-hydroxymethyl-2-methylpyrimidine diphosphate. ATP + 4-Amino-2-methyl-5-(phosphooxymethyl)pyrimidine <=> ADP + 4-Amino-5-hydroxymethyl-2-methylpyrimidine diphosphate (R04509, EC 2.7.4.7). Catalysed by hydroxymethylpyrimidine/phosphomethylpyrimidine kinase: thiD.
4) 4-Amino-5-hydroxymethyl-2-methylpyrimidine diphosphate + 4-Methyl-5-(2-phosphooxyethyl)thiazole => Thiamin monophosphate. 4-Amino-5-hydroxymethyl-2-methylpyrimidine diphosphate + 4-Methyl-5-(2-phosphooxyethyl)thiazole <=> Diphosphate + Thiamin monophosphate (R03223, EC 2.5.1.3). Catalysed by thiamine-phosphate pyrophosphorylase: thiE (V6984_10780).

## Further reactions
* Adenylyl-[sulfur-carrier protein] => Thiocarboxy-[sulfur-carrier protein]. [Enzyme]-S-sulfanylcysteine + Adenylyl-[sulfur-carrier protein] + Reduced acceptor <=> AMP + Thiocarboxy-[sulfur-carrier protein] + [Enzyme]-cysteine + Acceptor (R07461, EC 2.8.1.4). Catalysed by tRNA uracil 4-sulfurtransferase: thiI (V6984_19255).
* 4-Amino-5-hydroxymethyl-2-methylpyrimidine diphosphate + 2-(2-Carboxy-4-methylthiazol-5-yl)ethyl phosphate => Thiamin monophosphate. 4-Amino-5-hydroxymethyl-2-methylpyrimidine diphosphate + 2-(2-Carboxy-4-methylthiazol-5-yl)ethyl phosphate <=> Thiamin monophosphate + Diphosphate + CO2 (R10712, EC 2.5.1.3). Catalysed by thiamine-phosphate pyrophosphorylase: thiE.
* Thiamin monophosphate => Thiamine. Thiamin monophosphate + H2O <=> Thiamine + Orthophosphate (R02135, EC 3.1.3.100). Catalysed by ribosome biogenesis GTPase / thiamine phosphate phosphatase: rsgA (V6984_04675), rsgA (V6984_14435), rsgA (V6984_17290).
* Thiamin diphosphate => Thiamin monophosphate. Thiamin diphosphate + H2O <=> Thiamin monophosphate + Orthophosphate (R00615, EC 3.6.1.-). Catalysed by ribosome biogenesis GTPase / thiamine phosphate phosphatase: rsgA.
* D-Glyceraldehyde 3-phosphate + Pyruvate => 1-Deoxy-D-xylulose 5-phosphate. Pyruvate + D-Glyceraldehyde 3-phosphate <=> 1-Deoxy-D-xylulose 5-phosphate + CO2 (R05636, EC 2.2.1.7). Catalysed by 1-deoxy-D-xylulose-5-phosphate synthase: dxs (V6984_10715).

## Modules complete in this genome
* Thiamine salvage pathway, HMP/HET => TMP (M00899)
